Organism: Arabidopsis thaliana
Source: MapMan bin assignment (Mercator4 X4, Ensembl Plants 39)

GWD glucan, water dikinase (2):
SEX1, PWD

PWD phosphoglucan, water dikinase (1):
- PWD

ESV1 dikinase regulator (1):
- AT1G42430 (inactive purple acid phosphatase-like protein)

MapMan bin: Carbohydrate metabolism > starch metabolism > degradation > phosphorylation
Identifier: 3.2.2.1
Parent bin: Carbohydrate metabolism > starch metabolism > degradation
Child terms with annotated genes: Carbohydrate metabolism > starch metabolism > degradation > phosphorylation > GWD glucan, water dikinase (2); Carbohydrate metabolism > starch metabolism > degradation > phosphorylation > PWD phosphoglucan, water dikinase (1); Carbohydrate metabolism > starch metabolism > degradation > phosphorylation > ESV1 dikinase regulator (1)
